Selenocompound metabolism - Prionailurus viverrinus (fishing cat)
KEGG pathway pviv00450
Organism: Prionailurus viverrinus (fishing cat) (Eukaryotes > Animals > Mammals > Carnivora)
The steps and any description are KEGG's general ones. This genome's genes are matched to them by orthology.
Class: Metabolism > Metabolism of other amino acids

Reactions:
  L-Selenocysteine => L-Alanine + Hydrogen selenide. L-Selenocysteine + Reduced acceptor <=> Hydrogen selenide + L-Alanine + Acceptor (R03599, EC 4.4.1.16). Catalysed by selenocysteine lyase: SCLY (125158869).
  Hydrogen selenide => Selenophosphoric acid. ATP + Hydrogen selenide + H2O <=> AMP + Selenophosphoric acid + Orthophosphate (R03595, EC 2.7.9.3). Catalysed by selenide, water dikinase: SEPHS2 (125154134), SEPHS1 (125170105).
  O-Phosphoseryl-tRNA(Sec) + Selenophosphoric acid => L-Selenocysteinyl-tRNA(Sec). O-Phosphoseryl-tRNA(Sec) + Selenophosphoric acid + H2O <=> L-Selenocysteinyl-tRNA(Sec) + 2 Orthophosphate (R08224, EC 2.9.1.2). Catalysed by O-phospho-L-seryl-tRNASec:L-selenocysteinyl-tRNA synthase: SEPSECS (125164165).
  Selenate => Adenylyl selenate. ATP + Selenate <=> Diphosphate + Adenylyl selenate (R04929, EC 2.7.7.4). Catalysed by 3'-phosphoadenosine 5'-phosphosulfate synthase: PAPSS2 (125148243), PAPSS1 (125164068).
  Se-Methyl-L-selenocysteine => Methaneselenol. Se-Methyl-L-selenocysteine + H2O <=> Pyruvate + Ammonia + Methaneselenol (R09366, EC 4.4.1.1, 4.4.1.13). Catalysed by kynurenine---oxoglutarate transaminase / cysteine-S-conjugate beta-lyase / glutamine---phenylpyruvate transaminase: KYAT1 (125150971), KYAT3 (125172681); cystathionine gamma-lyase: CTH (125173980).
  Se-Methyl-L-selenocysteine => Methylselenopyruvate. Se-Methyl-L-selenocysteine + 4-Methylthio-2-oxobutanoic acid <=> Methylselenopyruvate + L-Methionine (R09373, EC 2.6.1.-). Catalysed by kynurenine---oxoglutarate transaminase / cysteine-S-conjugate beta-lyase / glutamine---phenylpyruvate transaminase: KYAT1, KYAT3.
  L-Selenocystathionine => Selenohomocysteine. L-Selenocystathionine + H2O <=> Selenohomocysteine + Ammonia + Pyruvate (R04941, EC 4.4.1.13). Catalysed by kynurenine---oxoglutarate transaminase / cysteine-S-conjugate beta-lyase / glutamine---phenylpyruvate transaminase: KYAT1, KYAT3.
  Selenohomocysteine => L-Selenomethionine. Selenohomocysteine + 5-Methyltetrahydropteroyltri-L-glutamate <=> L-Selenomethionine + Tetrahydropteroyltri-L-glutamate (R09365, EC 2.1.1.13). Catalysed by 5-methyltetrahydrofolate--homocysteine methyltransferase: MTR (125147702).
  L-Selenomethionine => Methaneselenol. L-Selenomethionine + H2O <=> Methaneselenol + Ammonia + 2-Oxobutanoate (R04770, EC 4.4.1.1). Catalysed by cystathionine gamma-lyase: CTH.
  L-Selenomethionine => Selenomethionyl-tRNA(Met). ATP + L-Selenomethionine + tRNA(Met) <=> AMP + Diphosphate + Selenomethionyl-tRNA(Met) (R04773, EC 6.1.1.10). Catalysed by methionyl-tRNA synthetase: MARS1 (125170892), MARS2 (125172605).
  Selenite => Hydrogen selenide. Hydrogen selenide + 3 NADP+ + 3 H2O <=> Selenite + 3 NADPH + 5 H+ (R03596, EC 1.8.1.9). Catalysed by thioredoxin reductase (NADPH): TXNRD2 (125148759), TXNRD3 (125160659), TXNRD1 (125169815).
  L-Seryl-tRNA(Sec) => O-Phosphoseryl-tRNA(Sec). L-Seryl-tRNA(Sec) + ATP <=> O-Phosphoseryl-tRNA(Sec) + ADP (R08223, EC 2.7.1.164). Catalysed by O-phosphoseryl-tRNA(Sec) kinase: PSTK (125147402).
  Methylselenic acid => Methaneselenol. 2 NADPH + 2 H+ + Methylselenic acid <=> 2 NADP+ + 2 H2O + Methaneselenol (R09372, EC 1.8.1.9). Catalysed by thioredoxin reductase (NADPH): TXNRD2, TXNRD3, TXNRD1.
